Organism: Spirodela polyrhiza
Source: MapMan bin assignment (PLAZA 5.0)

Component LHCb1/2/3 (3):
Spipo19G0027400, Spipo3G0061200, Spipo3G0099600

Component LHCb4 (1):
Spipo22G0045300

Component LHCb5 (1):
Spipo4G0080300

Component LHCb6 (1):
Spipo4G0013000

Component LHCq (1):
Spipo10G0017000

MapMan bin: Photosynthesis > photophosphorylation > photosystem II > LHC-II complex
Identifier: 1.1.1.1
Parent bin: Photosynthesis > photophosphorylation > photosystem II
Child terms with annotated genes: Photosynthesis > photophosphorylation > photosystem II > LHC-II complex > component LHCb1/2/3 (3); Photosynthesis > photophosphorylation > photosystem II > LHC-II complex > component LHCb4 (1); Photosynthesis > photophosphorylation > photosystem II > LHC-II complex > component LHCb5 (1); Photosynthesis > photophosphorylation > photosystem II > LHC-II complex > component LHCb6 (1); Photosynthesis > photophosphorylation > photosystem II > LHC-II complex > component LHCq (1)
